Heme O biosynthesis in Cognatiluteimonas weifangensis

Class: Porphyrin-containing compound metabolism. Proteins placed by automatic annotation (unreviewed entries).

Sub-pathway: heme O from protoheme
Step 1 of 1: heme o synthase (EC 2.5.1.141). Genes: cyoE (D0Y53_11795, A0A372DHU5)
  heme b + (2E,6E)-farnesyl diphosphate + H2O = Fe(II)-heme o + diphosphate [RHEA:28070]
